Phosphatidylcholine biosynthesis in Mus spicilegus

Class: Phospholipid metabolism. Proteins placed by automatic annotation (unreviewed entries).

Sub-pathway: phosphatidylcholine from phosphocholine
Step 1 of 2: choline-phosphate cytidylyltransferase (EC 2.7.7.15). Genes: ENSMSIG00000008183.1 (A0A8C6GPG3), ENSMSIG00000027080.1 (A0A8C6I7E8)
  phosphocholine + CTP + H(+) = CDP-choline + diphosphate [RHEA:18997]

Not placed at a step:
Member: phosphatidylethanolamine N-methyltransferase (EC 2.1.1.17); phosphatidyl-N-methylethanolamine N-methyltransferase (EC 2.1.1.71). Genes: PEMT (A0A8C6HL93)
  a 1,2-diacyl-sn-glycero-3-phosphoethanolamine + S-adenosyl-L-methionine = a 1,2-diacyl-sn-glycero-3-phospho-N-methylethanolamine + S-adenosyl-L-homocysteine + H(+) [RHEA:11164]
  a 1,2-diacyl-sn-glycero-3-phospho-N-methylethanolamine + S-adenosyl-L-methionine = a 1,2-diacyl-sn-glycero-3-phospho-N,N-dimethylethanolamine + S-adenosyl-L-homocysteine + H(+) [RHEA:32735]
  a 1,2-diacyl-sn-glycero-3-phospho-N,N-dimethylethanolamine + S-adenosyl-L-methionine = a 1,2-diacyl-sn-glycero-3-phosphocholine + S-adenosyl-L-homocysteine + H(+) [RHEA:32739]
  1,2-di-(9Z-octadecenoyl)-sn-glycero-3-phospho-N,N-dimethylethanolamine + S-adenosyl-L-methionine = 1,2-di-(9Z-octadecenoyl)-sn-glycero-3-phosphocholine + S-adenosyl-L-homocysteine + H(+) [RHEA:70623]
  1,2-di-(9Z,12Z,15Z-octadecatrienoyl)-sn-glycero-3-phospho-N-methylethanolamine + S-adenosyl-L-methionine = 1,2-di-(9Z,12Z,15Z-octadecatrienoyl)-sn-glycero-3-phospho-N,N-dimethylethanolamine + S-adenosyl-L-homocysteine + H(+) [RHEA:70755]
  1-hexadecanoyl-2-(4Z,7Z,10Z,13Z,16Z,19Z-docosahexaenoyl)-sn-glycero-3-phosphoethanolamine + S-adenosyl-L-methionine = 1-hexadecanoyl-2-(4Z,7Z,10Z,13Z,16Z,19Z-docosahexaenoyl)-sn-glycero-3-phospho-N-methylethanolamine + S-adenosyl-L-homocysteine + H(+) [RHEA:70763]
  1-hexadecanoyl-2-(4Z,7Z,10Z,13Z,16Z,19Z-docosahexaenoyl)-sn-glycero-3-phospho-N-methylethanolamine + S-adenosyl-L-methionine = 1-hexadecanoyl-2-(4Z,7Z,10Z,13Z,16Z,19Z-docosahexaenoyl)-sn-glycero-3-phospho-N,N-dimethylethanolamine + S-adenosyl-L-homocysteine + H(+) [RHEA:70767]
  1,2-di-(9Z,12Z,15Z-octadecatrienoyl)-sn-glycero-3-phospho-N,N-dimethylethanolamine + S-adenosyl-L-methionine = 1,2-di-(9Z,12Z,15Z-octadecatrienoyl)-sn-glycero-3-phosphocholine + S-adenosyl-L-homocysteine + H(+) [RHEA:70759]
  1,2-di-(9Z,12Z,15Z-octadecatrienoyl)-sn-glycero-3-phosphoethanolamine + S-adenosyl-L-methionine = 1,2-di-(9Z,12Z,15Z-octadecatrienoyl)-sn-glycero-3-phospho-N-methylethanolamine + S-adenosyl-L-homocysteine + H(+) [RHEA:70751]
  1,2-di-(9Z-octadecenoyl)-sn-glycero-3-phospho-N-methylethanolamine + S-adenosyl-L-methionine = 1,2-di-(9Z-octadecenoyl)-sn-glycero-3-phospho-N,N-dimethylethanolamine + S-adenosyl-L-homocysteine + H(+) [RHEA:46112]
  1,2-di-(9Z,12Z-octadecadienoyl)-sn-glycero-3-phospho-N-methylethanolamine + S-adenosyl-L-methionine = 1,2-di-(9Z,12Z-octadecadienoyl)-sn-glycero-3-phospho-N,N-dimethylethanolamine + S-adenosyl-L-homocysteine + H(+) [RHEA:70743]
  1,2-di-(9Z,12Z-octadecadienoyl)-sn-glycero-3-phospho-N,N-dimethylethanolamine + S-adenosyl-L-methionine = 1,2-di-(9Z,12Z-octadecadienoyl)-sn-glycero-3-phosphocholine + S-adenosyl-L-homocysteine + H(+) [RHEA:70747]
  1,2-di-(9Z,12Z-octadecadienoyl)-sn-glycero-3-phosphoethanolamine + S-adenosyl-L-methionine = 1,2-di-(9Z,12Z-octadecadienoyl)-sn-glycero-3-phospho-N-methylethanolamine + S-adenosyl-L-homocysteine + H(+) [RHEA:70739]
  1-hexadecanoyl-2-(4Z,7Z,10Z,13Z,16Z,19Z-docosahexaenoyl)-sn-glycero-3-phospho-N,N-dimethylethanolamine + S-adenosyl-L-methionine = 1-hexadecanoyl-2-(4Z,7Z,10Z,13Z,16Z,19Z-docosahexaenoyl)-sn-glycero-3-phosphocholine + S-adenosyl-L-homocysteine + H(+) [RHEA:70771]
  1,2-di-(9Z-octadecenoyl)-sn-glycero-3-phosphoethanolamine + S-adenosyl-L-methionine = 1,2-di-(9Z-octadecenoyl)-sn-glycero-3-phospho-N-methylethanolamine + S-adenosyl-L-homocysteine + H(+) [RHEA:70619]
Member: phosphatidylethanolamine N-methyltransferase (EC 2.1.1.17); phosphatidyl-N-methylethanolamine N-methyltransferase (EC 2.1.1.71). Genes: PEMT (A0A8C6HNX3)
  a 1,2-diacyl-sn-glycero-3-phosphoethanolamine + S-adenosyl-L-methionine = a 1,2-diacyl-sn-glycero-3-phospho-N-methylethanolamine + S-adenosyl-L-homocysteine + H(+) [RHEA:11164]
  a 1,2-diacyl-sn-glycero-3-phospho-N-methylethanolamine + S-adenosyl-L-methionine = a 1,2-diacyl-sn-glycero-3-phospho-N,N-dimethylethanolamine + S-adenosyl-L-homocysteine + H(+) [RHEA:32735]
  a 1,2-diacyl-sn-glycero-3-phospho-N,N-dimethylethanolamine + S-adenosyl-L-methionine = a 1,2-diacyl-sn-glycero-3-phosphocholine + S-adenosyl-L-homocysteine + H(+) [RHEA:32739]
  1-hexadecanoyl-2-(4Z,7Z,10Z,13Z,16Z,19Z-docosahexaenoyl)-sn-glycero-3-phospho-N,N-dimethylethanolamine + S-adenosyl-L-methionine = 1-hexadecanoyl-2-(4Z,7Z,10Z,13Z,16Z,19Z-docosahexaenoyl)-sn-glycero-3-phosphocholine + S-adenosyl-L-homocysteine + H(+) [RHEA:70771]
  1,2-di-(9Z,12Z-octadecadienoyl)-sn-glycero-3-phosphoethanolamine + S-adenosyl-L-methionine = 1,2-di-(9Z,12Z-octadecadienoyl)-sn-glycero-3-phospho-N-methylethanolamine + S-adenosyl-L-homocysteine + H(+) [RHEA:70739]
  1,2-di-(9Z,12Z,15Z-octadecatrienoyl)-sn-glycero-3-phosphoethanolamine + S-adenosyl-L-methionine = 1,2-di-(9Z,12Z,15Z-octadecatrienoyl)-sn-glycero-3-phospho-N-methylethanolamine + S-adenosyl-L-homocysteine + H(+) [RHEA:70751]
  1,2-di-(9Z-octadecenoyl)-sn-glycero-3-phospho-N,N-dimethylethanolamine + S-adenosyl-L-methionine = 1,2-di-(9Z-octadecenoyl)-sn-glycero-3-phosphocholine + S-adenosyl-L-homocysteine + H(+) [RHEA:70623]
  1,2-di-(9Z-octadecenoyl)-sn-glycero-3-phosphoethanolamine + S-adenosyl-L-methionine = 1,2-di-(9Z-octadecenoyl)-sn-glycero-3-phospho-N-methylethanolamine + S-adenosyl-L-homocysteine + H(+) [RHEA:70619]
  1,2-di-(9Z,12Z,15Z-octadecatrienoyl)-sn-glycero-3-phospho-N-methylethanolamine + S-adenosyl-L-methionine = 1,2-di-(9Z,12Z,15Z-octadecatrienoyl)-sn-glycero-3-phospho-N,N-dimethylethanolamine + S-adenosyl-L-homocysteine + H(+) [RHEA:70755]
  1-hexadecanoyl-2-(4Z,7Z,10Z,13Z,16Z,19Z-docosahexaenoyl)-sn-glycero-3-phosphoethanolamine + S-adenosyl-L-methionine = 1-hexadecanoyl-2-(4Z,7Z,10Z,13Z,16Z,19Z-docosahexaenoyl)-sn-glycero-3-phospho-N-methylethanolamine + S-adenosyl-L-homocysteine + H(+) [RHEA:70763]
  1,2-di-(9Z-octadecenoyl)-sn-glycero-3-phospho-N-methylethanolamine + S-adenosyl-L-methionine = 1,2-di-(9Z-octadecenoyl)-sn-glycero-3-phospho-N,N-dimethylethanolamine + S-adenosyl-L-homocysteine + H(+) [RHEA:46112]
  1-hexadecanoyl-2-(4Z,7Z,10Z,13Z,16Z,19Z-docosahexaenoyl)-sn-glycero-3-phospho-N-methylethanolamine + S-adenosyl-L-methionine = 1-hexadecanoyl-2-(4Z,7Z,10Z,13Z,16Z,19Z-docosahexaenoyl)-sn-glycero-3-phospho-N,N-dimethylethanolamine + S-adenosyl-L-homocysteine + H(+) [RHEA:70767]
  1,2-di-(9Z,12Z,15Z-octadecatrienoyl)-sn-glycero-3-phospho-N,N-dimethylethanolamine + S-adenosyl-L-methionine = 1,2-di-(9Z,12Z,15Z-octadecatrienoyl)-sn-glycero-3-phosphocholine + S-adenosyl-L-homocysteine + H(+) [RHEA:70759]
  1,2-di-(9Z,12Z-octadecadienoyl)-sn-glycero-3-phospho-N-methylethanolamine + S-adenosyl-L-methionine = 1,2-di-(9Z,12Z-octadecadienoyl)-sn-glycero-3-phospho-N,N-dimethylethanolamine + S-adenosyl-L-homocysteine + H(+) [RHEA:70743]
  1,2-di-(9Z,12Z-octadecadienoyl)-sn-glycero-3-phospho-N,N-dimethylethanolamine + S-adenosyl-L-methionine = 1,2-di-(9Z,12Z-octadecadienoyl)-sn-glycero-3-phosphocholine + S-adenosyl-L-homocysteine + H(+) [RHEA:70747]
